Organism: Legionella massiliensis. Proteins placed by automatic annotation (unreviewed entries).

Sub-pathway: glycine from L-threonine
Step 1 of 2: L-threonine 3-dehydrogenase (EC 1.1.1.103). Genes: tdh (BN59_01726, A0A078L0C4)
  L-threonine + NAD(+) = (2S)-2-amino-3-oxobutanoate + NADH + H(+) [RHEA:13161]
Step 2 of 2: glycine C-acetyltransferase (EC 2.3.1.29). Genes: kbl (BN59_01727, A0A078L085)
  glycine + acetyl-CoA = (2S)-2-amino-3-oxobutanoate + CoA [RHEA:20736]

Pathway: L-threonine degradation via oxydo-reductase pathway (amino-acid degradation) in Legionella massiliensis.
